A KEGG organism pathway
Organism: Leptotrichia hongkongensis (Prokaryotes > Bacteria > Fusobacteriota > Leptotrichia)
Genes are placed on KEGG's reference pathway by orthology. The organism may not use every step.

Genes
  JMUB5056_0211: L-cystine-binding protein TcyA [K02424]
  JMUB5056_0212: L-cystine-binding protein TcyA [K02424]
  JMUB5056_0321: RpoD subfamily RNA polymerase sigma-70 subunit [K03086]
  JMUB5056_0322: DNA-directed RNA polymerase, sigma subunit [K03086]
  JMUB5056_1179: RNA polymerase sigma-32 subunit RpoH [K03086]

The pathway described above: Flagellar assembly - Leptotrichia hongkongensis
KEGG pathway lhg02040
Class: Cellular Processes > Cell motility

Related pathways
  Bacterial chemotaxis; Bacterial secretion system
